RNA polymerase - Spiroplasma corruscae
KEGG pathway scou03020
Organism: Spiroplasma corruscae (Prokaryotes > Bacteria > Mycoplasmatota > Spiroplasma)
Projected from a reference pathway through KEGG orthologs, so not all of it need apply to this organism.
Class: Genetic Information Processing > Transcription

Genes
rpoA (SCORR_v1c09140): DNA-directed RNA polymerase subunit alpha [K03040; EC 2.7.7.6]
rpoB (SCORR_v1c00390): DNA-directed RNA polymerase subunit beta [K03043; EC 2.7.7.6]
rpoC (SCORR_v1c00400): DNA-directed RNA polymerase subunit beta' [K03046; EC 2.7.7.6]
rpoE (SCORR_v1c09690): DNA-directed RNA polymerase subunit delta [K03048]
